Phenylalanine, tyrosine and tryptophan biosynthesis - Oxalobacter formigenes
KEGG pathway ofo00400
Organism: Oxalobacter formigenes (Prokaryotes > Bacteria > Betaproteobacteria > Oxalobacter)
Genes are placed on KEGG's reference pathway by orthology. The organism may not use every step.
Class: Metabolism > Amino acid metabolism

Shikimate pathway, phosphoenolpyruvate + erythrose-4P => chorismate (module M00022, complete in this genome):
(1) Phosphoenolpyruvate + D-Erythrose 4-phosphate => 2-Dehydro-3-deoxy-D-arabino-heptonate 7-phosphate. Phosphoenolpyruvate + D-Erythrose 4-phosphate + H2O <=> 2-Dehydro-3-deoxy-D-arabino-heptonate 7-phosphate + Orthophosphate (R01826, EC 2.5.1.54). Catalysed by 3-deoxy-7-phosphoheptulonate synthase: aroG (BRW83_0417).
(2) 2-Dehydro-3-deoxy-D-arabino-heptonate 7-phosphate => 3-Dehydroquinate. 2-Dehydro-3-deoxy-D-arabino-heptonate 7-phosphate <=> 3-Dehydroquinate + Orthophosphate (R03083, EC 4.2.3.4). Catalysed by shikimate kinase / 3-dehydroquinate synthase: aroB (BRW83_0040).
(3) 3-Dehydroquinate <=> 3-Dehydroshikimate. 3-Dehydroquinate <=> 3-Dehydroshikimate + H2O (R03084, EC 4.2.1.10). Catalysed by 3-dehydroquinate dehydratase II: aroQ (BRW83_0520).
(4) 3-Dehydroshikimate <=> Shikimate. Shikimate + NADP+ <=> 3-Dehydroshikimate + NADPH + H+ (R02413, EC 1.1.1.25). Catalysed by shikimate dehydrogenase: aroE (BRW83_0526).
(5) Shikimate => Shikimate 3-phosphate. ATP + Shikimate <=> ADP + Shikimate 3-phosphate (R02412, EC 2.7.1.71). Catalysed by shikimate kinase / 3-dehydroquinate synthase: aroB.
(6) Shikimate 3-phosphate <=> 5-O-(1-Carboxyvinyl)-3-phosphoshikimate. Phosphoenolpyruvate + Shikimate 3-phosphate <=> Orthophosphate + 5-O-(1-Carboxyvinyl)-3-phosphoshikimate (R03460, EC 2.5.1.19). Catalysed by 3-phosphoshikimate 1-carboxyvinyltransferase: aroA (BRW83_2208).
(7) 5-O-(1-Carboxyvinyl)-3-phosphoshikimate => Chorismate. 5-O-(1-Carboxyvinyl)-3-phosphoshikimate <=> Chorismate + Orthophosphate (R01714, EC 4.2.3.5). Catalysed by chorismate synthase: aroC (BRW83_0751).

Tryptophan biosynthesis, chorismate => tryptophan (module M00023, complete in this genome):
(1) Chorismate => Anthranilate. Chorismate + Ammonia <=> Anthranilate + Pyruvate + H2O (R00985, EC 4.1.3.27). Catalysed by anthranilate synthase component I: trpE (BRW83_0499); anthranilate synthase component II: trpG (BRW83_0301). Alternatively: Chorismate + L-Glutamine <=> Anthranilate + Pyruvate + L-Glutamate (R00986, EC 4.1.3.27). Catalysed by anthranilate synthase component I: trpE; anthranilate synthase component II: trpG.
(2) Anthranilate <=> N-(5-Phospho-D-ribosyl)anthranilate. N-(5-Phospho-D-ribosyl)anthranilate + Diphosphate <=> Anthranilate + 5-Phospho-alpha-D-ribose 1-diphosphate (R01073, EC 2.4.2.18). Catalysed by anthranilate phosphoribosyltransferase: trpD (BRW83_0302).
(3) N-(5-Phospho-D-ribosyl)anthranilate <=> 1-(2-Carboxyphenylamino)-1-deoxy-D-ribulose 5-phosphate (R03509, EC 5.3.1.24). Catalysed by phosphoribosylanthranilate isomerase: trpF (BRW83_0766).
(4) 1-(2-Carboxyphenylamino)-1-deoxy-D-ribulose 5-phosphate <=> Indoleglycerol phosphate. 1-(2-Carboxyphenylamino)-1-deoxy-D-ribulose 5-phosphate <=> Indoleglycerol phosphate + CO2 + H2O (R03508, EC 4.1.1.48). Catalysed by indole-3-glycerol phosphate synthase: trpC (BRW83_0303).
(5) Indoleglycerol phosphate <=> L-Tryptophan. L-Serine + Indoleglycerol phosphate <=> L-Tryptophan + D-Glyceraldehyde 3-phosphate + H2O (R02722, EC 4.2.1.20). Catalysed by tryptophan synthase alpha chain: trpA (BRW83_0768); tryptophan synthase beta chain: trpB_1 (BRW83_0402), trpB_2 (BRW83_0767).

Phenylalanine biosynthesis, chorismate => phenylpyruvate => phenylalanine (module M00024, complete in this genome):
(1) Chorismate <=> Prephenate (R01715, EC 5.4.99.5). Catalysed by chorismate mutase / prephenate dehydratase: pheA (BRW83_2211).
(2) Prephenate => Phenylpyruvate. Prephenate <=> Phenylpyruvate + H2O + CO2 (R01373, EC 4.2.1.51). Catalysed by chorismate mutase / prephenate dehydratase: pheA.
(3) Phenylpyruvate <=> L-Phenylalanine. L-Phenylalanine + 2-Oxoglutarate <=> Phenylpyruvate + L-Glutamate (R00694, EC 2.6.1.57, 2.6.1.9). Catalysed by histidinol-phosphate aminotransferase: hisC2 (BRW83_0190), hisC (BRW83_2210); aromatic-amino-acid transaminase: tyrB (BRW83_1056).

Tyrosine biosynthesis, chorismate => HPP => tyrosine (module M00025, complete in this genome):
(1) Chorismate <=> Prephenate. Reaction R01715 (pheA), as in step 1 of module M00024.
(2) Prephenate <=> 3-(4-Hydroxyphenyl)pyruvate. Prephenate + NAD+ <=> 3-(4-Hydroxyphenyl)pyruvate + CO2 + NADH + H+ (R01728, EC 1.3.1.12). Catalysed by prephenate dehydrogenase: tyrA (BRW83_2209).
(3) 3-(4-Hydroxyphenyl)pyruvate <=> L-Tyrosine. L-Tyrosine + 2-Oxoglutarate <=> 3-(4-Hydroxyphenyl)pyruvate + L-Glutamate (R00734, EC 2.6.1.57, 2.6.1.9). Catalysed by histidinol-phosphate aminotransferase: hisC2, hisC; aromatic-amino-acid transaminase: tyrB.

Further reactions:
  Prephenate => L-Arogenate. Oxaloacetate + L-Arogenate <=> L-Aspartate + Prephenate (R01731, EC 2.6.1.57). Catalysed by aromatic-amino-acid transaminase: tyrB.
  L-Arogenate => L-Phenylalanine. L-Arogenate <=> L-Phenylalanine + H2O + CO2 (R00691, EC 4.2.1.51). Catalysed by chorismate mutase / prephenate dehydratase: pheA.
  Indoleglycerol phosphate <=> Indole. Indoleglycerol phosphate <=> Indole + D-Glyceraldehyde 3-phosphate (R02340, EC 4.2.1.20). Catalysed by tryptophan synthase alpha chain: trpA; tryptophan synthase beta chain: trpB_1, trpB_2.
  Indole => L-Tryptophan. L-Serine + Indole <=> L-Tryptophan + H2O (R00674, EC 4.2.1.20). Catalysed by tryptophan synthase alpha chain: trpA; tryptophan synthase beta chain: trpB_1, trpB_2.

Modules complete in this genome:
  Shikimate pathway, phosphoenolpyruvate + erythrose-4P => chorismate (M00022)
  Tryptophan biosynthesis, chorismate => tryptophan (M00023)
  Phenylalanine biosynthesis, chorismate => phenylpyruvate => phenylalanine (M00024)
  Tyrosine biosynthesis, chorismate => HPP => tyrosine (M00025)
